Butanoate metabolism in Cupriavidus cauae
Subsystem of 2608999.3 (emmamglass/ProbioticsAndWomensHealth), a genome-scale metabolic model of Cupriavidus cauae. It holds 11 reactions and 9 genes.
The model file names no subsystems; reactions are grouped by the subsystem or pathway that their identifiers have in BiGG, VMH, KEGG or MetaCyc, so a group may be only a fragment of its pathway.
Identifiers like mpq:ABA45_14380 are KEGG genes, often of other species, which seem to stand in for this genome's matching genes.

reaction | equation | compartment | EC | gene rule | PMID
(S,S)-Butane-2,3-diol:NAD+ oxidoreductase | (S,S)-2,3-Butanediol + NAD <-> NADH + H+ + ACTN | cytosol | 1.1.1.76 | mpq:ABA45_14380 or bpa:BPP2296 | -
Acetoin:NAD+ oxidoreductase | ACTN + NAD <-> DTYL + NADH + H+ | cytosol | 1.1.1.-, 1.1.1.304, 1.1.1.5 | mpq:ABA45_14380 or bpa:BPP2296 | -
(R)-Acetoin:NAD+ oxidoreductase | (-)-acetoin + NAD <-> NADH + H+ + DTYL | cytosol | 1.1.1.303 | mpq:ABA45_14380 | -
(R,R)-Butane-2,3-diol:NAD+ oxidoreductase | BDOH + NAD <-> NADH + H+ + ACTN | cytosol | 1.1.1.4 | mpq:ABA45_14380 | -
Acetoacetate:CoA ligase (AMP-forming) | ATP + CoA + Acetoacetate -> PPi + AMP + H+ + Acetoacetyl-CoA | cytosol | 6.2.1.16 | cgd:CR3_0539 | -
(R)-Malate:NAD+ oxidoreductase (decarboxylating) | D-Malate + NAD <-> NADH + CO2 + Pyruvate | cytosol | 1.1.1.83 | cgd:CR3_0395 | -
Butanoyl-Coa:Phosphate Butanoyltransferase | Phosphate + Butyryl-CoA <-> Butanoylphosphate + CoA | cytosol | 2.3.1.19 | gem:GM21_1110 | -
Maleate cis-trans-isomerase | Maleate <-> Fumarate | cytosol | 5.2.1.1 | cgd:CR3_3009 | -
(R)-3-((R)-3-Hydroxybutanoyloxy)-butanoate hydroxybutanoylhydrolase | (R)-3-((R)-3-Hydroxybutanoyloxy)butanoate + H2O -> 2 (R)-3-Hydroxybutanoate + H+ | cytosol | 3.1.1.22 | cgd:CR3_1108 | -
4-Hydroxybutanoate:NAD+ oxidoreductase | NADH + H+ + 4-Oxobutanoate <-> NAD + 4-Hydroxybutanoate | cytosol | 1.1.1.61, 1.2.1.16 | cgd:CR3_1469 | -
RXN-8889 | 4-Hydroxybutanoate + Acetyl-CoA <-> 4-Hydroxybutyryl-CoA + Acetate | cytosol | 2.8.3.- | mhi:Mhar_0842 | -